Organism: Carpinus fangiana
Source: MapMan bin assignment (PLAZA 5.0)

Genes assigned to this bin (2):
- Cfa006246
- Cfa007651

MapMan bin: Lipid metabolism > fatty acid biosynthesis > acetyl-CoA carboxylation > polymeric acetyl-CoA carboxylase complex > BC-BCCP-BADC subcomplex > biotin carboxyl carrier subunit (BCCP)
Identifier: 5.1.3.2.3.2
Parent bin: Lipid metabolism > fatty acid biosynthesis > acetyl-CoA carboxylation > polymeric acetyl-CoA carboxylase complex > BC-BCCP-BADC subcomplex
